CMP-3-deoxy-D-manno-octulosonate biosynthesis in Veillonella tobetsuensis

Class: Nucleotide-sugar biosynthesis. Proteins placed by automatic annotation (unreviewed entries).

Sub-pathway: CMP-3-deoxy-D-manno-octulosonate from 3-deoxy-D-manno-octulosonate and CTP
Step 1 of 1: 3-deoxy-manno-octulosonate cytidylyltransferase (EC 2.7.7.38). Genes: kdsB (PAGU1579_11880, A0A480B5Q7)
  3-deoxy-alpha-D-manno-oct-2-ulosonate + CTP = CMP-3-deoxy-beta-D-manno-octulosonate + diphosphate [RHEA:23448]
